A KEGG organism pathway
Organism: Thermobaculum terrenum (Prokaryotes > Bacteria > Chloroflexota > Thermobaculum)
The steps and any description are KEGG's general ones. This genome's genes are matched to them by orthology.

## Interactions and regulation (reference wiring, genes placed by orthology)
  Key: -> activation, -| inhibition, => induced expression, =| repressed expression, --- binding, -+- dissociation, ..> indirect effect, -/- lost interaction, ... state change.
  Orthophosphate is linked to Tter_2868 [phoR] (relation type not given)
  Tter_2868 [phoR] -> Tter_1445 [phoB] (phosphorylation)
  Tter_1445 [phoB] => Tter_2306 [ALP]
  Potassium cation -> Tter_2066 [kdpD]/Tter_2088 [kdpD]/Tter_2095 [kdpD]
  Tter_2066 [kdpD]/Tter_2088 [kdpD]/Tter_2095 [kdpD] -> Tter_1493 [kdpE] group (Tter_1493 [kdpE], Tter_2067 [kdpE], Tter_2093 [kdpE], Tter_2094 [kdpE], Tter_2120 [kdpE]) (phosphorylation)
  Tter_1493 [kdpE] group => Tter_2091 [kdpA]; Tter_2090 [kdpB]; Tter_2089 [kdpC]

## Genes
  Tter_2868: PAS/PAC sensor signal transduction histidine kinase [K07636; EC 2.7.13.3]
  Tter_1445: response regulator receiver protein [K07657]
  Tter_2306: Alkaline phosphatase [K01077; EC 3.1.3.1]
  Tter_2633: Alkaline phosphatase [K01113; EC 3.1.3.1]
  [EC:3.1.3.1]
  Tter_2743: phosphate ABC transporter, periplasmic phosphate-binding protein [K02040]
  Tter_0534: 2-alkenal reductase [K04771; EC 3.4.21.107]
  Tter_2066: GAF sensor signal transduction histidine kinase [K07646; EC 2.7.13.3]
  Tter_2088: osmosensitive K channel signal transduction histidine kinase, sensor subunit KdpD [K07646; EC 2.7.13.3]
  Tter_2095: histidine kinase [K07646; EC 2.7.13.3]
  Tter_1493: two component transcriptional regulator, winged helix family [K07667]
  Tter_2067: two component transcriptional regulator, winged helix family [K07667]
  Tter_2093: response regulator receiver protein [K07667]
  Tter_2094: two component transcriptional regulator, winged helix family [K07667]
  Tter_2120: two component transcriptional regulator, winged helix family [K07667]
  Tter_2091: potassium-transporting ATPase, [K01546]
  Tter_2090: K+-transporting ATPase, [K01547; EC 7.2.2.6]
  Tter_2089: potassium-transporting ATPase, [K01548]

The pathway described above: Two-component system - Thermobaculum terrenum
KEGG pathway ttr02020
Class: Environmental Information Processing > Signal transduction
